Organism: Acetobacteroides hydrogenigenes. Proteins placed by automatic annotation (unreviewed entries).

Member: glucose-6-phosphate isomerase (EC 5.3.1.9). Genes: pgi (CLV25_101492, A0A4V2RQX6)
  alpha-D-glucose 6-phosphate = beta-D-fructose 6-phosphate [RHEA:11816]
Member: triose-phosphate isomerase (EC 5.3.1.1). Genes: tpiA (CLV25_10312, A0A4R2EMZ9)
  D-glyceraldehyde 3-phosphate = dihydroxyacetone phosphate [RHEA:18585]
Member: phosphoenolpyruvate carboxykinase (ATP) (EC 4.1.1.49). Genes: pckA (CLV25_10629, A0A4R2EJT9)
  oxaloacetate + ATP = phosphoenolpyruvate + ADP + CO2 [RHEA:18617]

Pathway: gluconeogenesis (carbohydrate biosynthesis) in Acetobacteroides hydrogenigenes.
